AGORA2 Stenotrophomonas maltophilia Ab55555: Cell wall biosynthesis
Organism: Stenotrophomonas maltophilia Ab55555
27 reactions and 30 genes.

1. R07384
   CMP + 2 H+ + Plasmenylethanolamine <=> 1-Alkenyl-2-acylglycerol + CDP-ethanolamine(1-)  (cytosol)
   Genes: A1OC_RS18705 or mraY [WP_004154219.1]

2. Plasmenylethanolamine ethanolamine phosphohydrolase
   H2O + Plasmenylethanolamine <=> 1-Alkenyl-2-acylglycerol + O-phosphonatoethanaminium(1-)  (cytosol)
   Genes: A1OC_RS13375

3. Ethanolamine ammonia-lyase, EC 4.3.1.7
   Ethanolamine => Acetaldehyde + Ammonium  (cytosol)
   Genes: WP_005410268.1 or A1OC_RS07470

4. glucosamine-1-phosphate N-acetyltransferase, EC 2.3.1.157
   Acetyl-CoA + D-Glucosamine 1-phosphate => N-Acetyl-D-glucosamine 1-phosphate + CoA + H+  (cytosol)
   Genes: 1183154.3.3777_5_4.peg

5. glutamine synthetase (uaaAgld), EC 6.3.1.2
   ATP + Ammonium + Undecaprenyl-diphospho-N-acetylmuramoyl-(N-acetylglucosamine)-L-alanyl-D-glutamyl-L-lysyl-D-alanyl-D-alanine => ADP + H+ + phosphate + Undecaprenyl-diphospho-N-acetylmuramoyl-(N-acetylglucosamine)-L-alanyl-D-glutaminyl-L-lysyl-D-alanyl-D-alanine  (cytosol)
   Genes: A1OC_RS21345

6. Hexadecanoyl(palmitoyl)-glycerol-3-phosphate O-acyltransferase
   Glycerol 3-phosphate + fa6coa,Iso-C16:0 CoA Isohexadecanoyl-CoA <=> 1-hexadecanoyl-sn-glycerol 3-phosphate + CoA  (cytosol)
   Genes: A1OC_RS21595

7. phosphoglucosamine mutase, EC 5.4.2.10
   D-Glucosamine 1-phosphate <=> D-Glucosamine 6-phosphate  (cytosol)
   Genes: 1183154.3.3102_3.peg

8. Stearoyl-glycerol-3-phosphate O-acyltransferase
   Glycerol 3-phosphate + Stearoyl-CoA (n-C18:0CoA) => 1-octadecanoyl-sn-glycerol 3-phosphate + CoA  (cytosol)
   Genes: A1OC_RS21595

9. Tetradecanoyl-CoA(myristoyl)-glycerol-3-phosphate O-acyltransferase
   Glycerol 3-phosphate + Tetradecanoyl-CoA (n-C14:0CoA) <=> 1-tetradecanoyl-sn-glycerol 3-phosphate + CoA  (cytosol)
   Genes: A1OC_RS21595

10. DTDP-4-Dehydrorhamnose 3, 5-Epimerase, EC 5.1.3.13
   dTDP-4-dehydro-6-deoxy-alpha-D-glucose(2-) => dTDP-4-dehydro-6-deoxy-L-mannose(2-)  (cytosol)
   Genes: WP_005407986.1 or A1OC_RS19170

11. UDP-N-acetylenolpyruvoylglucosamine reductase, EC 1.1.1.158
   H+ + NADPH + UDP-N-acetyl-3-O-(1-carboxyvinyl)-D-glucosamine => NADP+ + UDP-N-acetylmuramate  (cytosol)
   Genes: A1OC_RS11810 or WP_005409364.1

12. UDP-N-acetylmuramoyl-L-alanine synthetase, EC 6.3.2.8
   L-alanine + ATP + UDP-N-acetylmuramate => ADP + H+ + phosphate + UDP-N-acetylmuramoyl-L-alanine  (cytosol)
   Genes: A1OC_RS18690 or WP_005407941.1

13. UDP-N-acetylmuramoyl-L-alanyl-D-glutamate synthetase, EC 6.3.2.9
   ATP + D-Glutamate + UDP-N-acetylmuramoyl-L-alanine => ADP + H+ + phosphate + UDP-N-acetylmuramoyl-L-alanyl-D-glutamate  (cytosol)
   Genes: WP_005408448.1 or A1OC_RS16615

14. UDP-N-acetylmuramoyl-L-alanyl-D-glutamate:L-lysine ligase
   ATP + L-lysine + UDP-N-acetylmuramoyl-L-alanyl-D-glutamate <=> ADP + H+ + phosphate + UDP-N-acetylmuramoyl-L-alanyl-alpha-D-glutamyl-L-lysine  (cytosol)
   Genes: A1OC_RS04290 or WP_005410900.1

15. UDP-N-acetylmuramoyl-L-alanyl-D-glutamyl-meso-2,6-diaminopimelate synthetase, EC 6.3.2.13
   meso-2,6-Diaminoheptanedioate + ATP + UDP-N-acetylmuramoyl-L-alanyl-D-glutamate => ADP + H+ + phosphate + UDP-N-acetylmuramoyl-L-alanyl-D-gamma-glutamyl-meso-2,6-diaminopimelate  (cytosol)
   Genes: A1OC_RS18715

16. UDP-N-acetylmuramoyl-L-alanyl-D-glutamyl-meso-2,6-diaminopimeloyl-D-alanyl-D-alanine synthetase, EC 6.3.2.15
   D-Alanyl-D-alanine + ATP + UDP-N-acetylmuramoyl-L-alanyl-D-gamma-glutamyl-meso-2,6-diaminopimelate => ADP + H+ + phosphate + UDP-N-acetylmuramoyl-L-alanyl-D-glutamyl-meso-2,6-diaminopimeloyl-D-alanyl-D-alanine  (cytosol)
   Genes: WP_005408077.1

17. phospho-N-acetylmuramoyl-pentapeptide-transferase (meso-2,6-diaminopimelate), EC 2.7.8.13
   Undecaprenyl phosphate + UDP-N-acetylmuramoyl-L-alanyl-D-glutamyl-meso-2,6-diaminopimeloyl-D-alanyl-D-alanine => Undecaprenyl-diphospho-N-acetylmuramoyl-L-alanyl-D-glutamyl-meso-2,6-diaminopimeloyl-D-alanyl-D-alanine + UMP  (cytosol)
   Genes: mraY [WP_004154219.1] or A1OC_RS18705

18. UDP-N-acetylglucosamine-N-acetylmuramyl-(pentapeptide)pyrophosphoryl-undecaprenol N-acetylglucosamine transferase, EC 2.4.1.227
   UDP-N-acetyl-alpha-D-glucosamine(2-) + Undecaprenyl-diphospho-N-acetylmuramoyl-L-alanyl-D-glutamyl-meso-2,6-diaminopimeloyl-D-alanyl-D-alanine => H+ + Undecaprenyl-diphospho-N-acetylmuramoyl-(N-acetylglucosamine)-L-ala-D-glu-meso-2,6-diaminopimeloyl-D-ala-D-ala + UDP  (cytosol)
   Genes: WP_005408079.1 or A1OC_RS18695

19. glutamine synthetase (uaagmda), EC 6.3.1.2
   ATP + Ammonium + Undecaprenyl-diphospho-N-acetylmuramoyl-(N-acetylglucosamine)-L-ala-D-glu-meso-2,6-diaminopimeloyl-D-ala-D-ala => ADP + H+ + phosphate + Undecaprenyl-diphospho-N-acetylmuramoyl-(N-acetylglucosamine)-L-alanyl-D-glutaminyl-meso-2,6-diaminopimeloyl-D-alanyl-D-alanine  (cytosol)
   Genes: A1OC_RS21345

20. Peptidoglycan subunit synthesis
   Peptidoglycan polymer (n-1 subunits) + H+ + Undecaprenyl-diphospho-N-acetylmuramoyl-(N-acetylglucosamine)-L-ala-D-glu-meso-2,6-diaminopimeloyl-D-ala-D-ala => Peptidoglycan polymer (n subunits) + CO2 + Undecaprenyl diphosphate  (cytosol)
   Genes: A1OC_RS04480 or A1OC_RS05185

21. undecaprenyl-diphosphatase, EC 3.6.1.27
   H2O + Undecaprenyl diphosphate => H+ + phosphate + Undecaprenyl phosphate  (cytosol)
   Genes: WP_005407549.1 or A1OC_RS21350

22. UDP-N-acetylglucosamine:undecaprenylphosphate N-acetylglucosamine -1-phosphate transferase, EC 2.7.8.33
   UDP-N-acetyl-alpha-D-glucosamine(2-) + Undecaprenyl phosphate => UMP + Undecaprenyl diphospho N-acetyl-glucosamine  (cytosol)
   Genes: WP_012481363.1

23. phospho-N-acetylmuramoyl-pentapeptide-transferase (gamma-glutamate), EC 2.7.8.13
   UDP-N-acetylmuramoyl-L-alanyl-gamma-D-glutamyl-L-lysyl-D-alanyl-D-alanine + Undecaprenyl phosphate => Undecaprenyl-diphospho-N-acetylmuramoyl-L-alanyl-gamma-D-glutamyl-L-lysyl-D-alanyl-D-alanine + UMP  (cytosol)
   Genes: mraY [WP_004154219.1] or A1OC_RS18705

24. UDP-N-acetylglucosamine-N-acetylmuramyl-(pentapeptide)pyrophosphoryl-undecaprenol N-acetylglucosamine transferase, EC 2.4.1.227
   Undecaprenyl-diphospho-N-acetylmuramoyl-L-alanyl-gamma-D-glutamyl-L-lysyl-D-alanyl-D-alanine + UDP-N-acetyl-alpha-D-glucosamine(2-) => H+ + Undecaprenyl-diphospho-N-acetylmuramoyl-(N-acetylglucosamine)-L-alanyl-gamma-D-glutamyl-L-lysyl-D-alanyl-D-alanine + UDP  (cytosol)
   Genes: WP_005408079.1 or A1OC_RS18695

25. glutamine synthetase (uaaGgla), EC 6.3.1.2
   ATP + Ammonium + Undecaprenyl-diphospho-N-acetylmuramoyl-(N-acetylglucosamine)-L-alanyl-gamma-D-glutamyl-L-lysyl-D-alanyl-D-alanine => ADP + H+ + phosphate + Undecaprenyl-diphospho-N-acetylmuramoyl-(N-acetylglucosamine)-L-alanyl-D-isoglutaminyl-L-lysyl-D-alanyl-D-alanine  (cytosol)
   Genes: A1OC_RS21345

26. Undecaprenyl diphosphate synthase, EC 2.5.1.31
   Farnesyl diphosphate + 8 Isopentenyl diphosphate => 8 Diphosphate + Undecaprenyl diphosphate  (cytosol)
   Genes: A1OC_RS15265

27. URFGTT, EC 2.1.1.-
   2-Octaprenyl-6-methoxy-1,4-benzoquinone + S-Adenosyl-L-methionine => 2-Octaprenyl-3-methyl-6-methoxy-1,4-benzoquinone + S-Adenosyl-L-homocysteine + H+  (cytosol)
   Genes: 1183154.3.3731_13.peg

Genes: WP_012481363.1, A1OC_RS04290, WP_005410900.1, A1OC_RS18705, mraY, WP_005410268.1, A1OC_RS07470, 1183154.3.3777_5_4.peg, A1OC_RS21345, A1OC_RS21595, A1OC_RS04480, A1OC_RS05185, 1183154.3.3102_3.peg, A1OC_RS13375, WP_005407986.1, A1OC_RS19170, A1OC_RS18715, WP_005408079.1, A1OC_RS18695, WP_005408448.1, A1OC_RS16615, A1OC_RS18690, WP_005407941.1, A1OC_RS11810, WP_005409364.1, WP_005407549.1, A1OC_RS21350, A1OC_RS15265, WP_005408077.1, 1183154.3.3731_13.peg